[NiFe] hydrogenase maturation in Desulfosporosinus meridiei DSM 13257

Class: Protein modification. Proteins placed by automatic annotation (unreviewed entries).

Member. Genes: Desmer_0913 (J7IV04)
  C-terminal L-cysteinyl-[HypE protein] + carbamoyl phosphate + ATP + H2O = C-terminal S-carboxamide-L-cysteinyl-[HypE protein] + AMP + phosphate + diphosphate + H(+) [RHEA:55636]
